# Solute transport

Organism: Solanum tuberosum
Source: MapMan bin assignment (Mercator4 v7, UniTato)

Solute transport > carrier-mediated transport (1051):
LOC102580634, LOC102602998, PGSC0003DMG400003839, PGSC0003DMG400010562, PGSC0003DMG400015764, PGSC0003DMG400023655, PGSC0003DMG400024409, PGSC0003DMG400034953, Soltu.DM.01G000050, Soltu.DM.01G000990, Soltu.DM.01G001450, Soltu.DM.01G001470, Soltu.DM.01G001680, Soltu.DM.01G002000, Soltu.DM.01G003550, Soltu.DM.01G003820, Soltu.DM.01G004540, Soltu.DM.01G005130, Soltu.DM.01G005150, Soltu.DM.01G005480, Soltu.DM.01G008270, Soltu.DM.01G008290, Soltu.DM.01G009200, Soltu.DM.01G010750, Soltu.DM.01G013040,
Soltu.DM.01G013550, Soltu.DM.01G018220, Soltu.DM.01G018340, Soltu.DM.01G021570, Soltu.DM.01G021860, Soltu.DM.01G022030, Soltu.DM.01G022600, Soltu.DM.01G023330, Soltu.DM.01G023910, Soltu.DM.01G024470, Soltu.DM.01G025250, Soltu.DM.01G025960, Soltu.DM.01G025980, Soltu.DM.01G027140, Soltu.DM.01G027480, Soltu.DM.01G027500, Soltu.DM.01G027610, Soltu.DM.01G027980, Soltu.DM.01G028940, Soltu.DM.01G028960, Soltu.DM.01G029520, Soltu.DM.01G029890, Soltu.DM.01G031830, Soltu.DM.01G032570, Soltu.DM.01G032590,
Soltu.DM.01G032600, Soltu.DM.01G033190, Soltu.DM.01G033730, Soltu.DM.01G033880, Soltu.DM.01G034630, Soltu.DM.01G034650, Soltu.DM.01G034680, Soltu.DM.01G035900, Soltu.DM.01G035910, Soltu.DM.01G035920, Soltu.DM.01G036060, Soltu.DM.01G037640, Soltu.DM.01G037950, Soltu.DM.01G037960, Soltu.DM.01G038050, Soltu.DM.01G038370, Soltu.DM.01G038470, Soltu.DM.01G039590, Soltu.DM.01G039600, Soltu.DM.01G039610, Soltu.DM.01G040360, Soltu.DM.01G040630, Soltu.DM.01G040640, Soltu.DM.01G040650, Soltu.DM.01G040660,
Soltu.DM.01G040670, Soltu.DM.01G041230, Soltu.DM.01G042030, Soltu.DM.01G042120, Soltu.DM.01G042540, Soltu.DM.01G042550, Soltu.DM.01G042680, Soltu.DM.01G043940, Soltu.DM.01G044000, Soltu.DM.01G044030, Soltu.DM.01G044050, Soltu.DM.01G044060, Soltu.DM.01G044070, Soltu.DM.01G044080, Soltu.DM.01G044390, Soltu.DM.01G044470, Soltu.DM.01G044750, Soltu.DM.01G045540, Soltu.DM.01G045730, Soltu.DM.01G045870, Soltu.DM.01G046190, Soltu.DM.01G046320, Soltu.DM.01G046990, Soltu.DM.01G048940, Soltu.DM.01G048950,
Soltu.DM.01G048960, Soltu.DM.01G048970, Soltu.DM.01G048980, Soltu.DM.01G049180, Soltu.DM.01G049560, Soltu.DM.01G050100, Soltu.DM.01G050120, Soltu.DM.01G050760, Soltu.DM.01G050890, Soltu.DM.01G050940, Soltu.DM.01G051170, Soltu.DM.01G051350, Soltu.DM.01G051400, Soltu.DM.01G051570, Soltu.DM.01G051710, Soltu.DM.01G051920, Soltu.DM.01G051930, Soltu.DM.01G051940, Soltu.DM.01G052010, Soltu.DM.01G052030, Soltu.DM.01G052040, Soltu.DM.02G000470, Soltu.DM.02G000950, Soltu.DM.02G002090, Soltu.DM.02G002170,
Soltu.DM.02G002180, Soltu.DM.02G002370, Soltu.DM.02G002610, Soltu.DM.02G003540, Soltu.DM.02G003650, Soltu.DM.02G004050, Soltu.DM.02G004640, Soltu.DM.02G004690, Soltu.DM.02G004800, Soltu.DM.02G005210, Soltu.DM.02G005380, Soltu.DM.02G006570, Soltu.DM.02G006670, Soltu.DM.02G006680, Soltu.DM.02G006690, Soltu.DM.02G006700, Soltu.DM.02G006830, Soltu.DM.02G006960, Soltu.DM.02G007150, Soltu.DM.02G007160, Soltu.DM.02G009040, Soltu.DM.02G009280, Soltu.DM.02G010180, Soltu.DM.02G010460, Soltu.DM.02G010790,
Soltu.DM.02G010870, Soltu.DM.02G010880, Soltu.DM.02G011050, Soltu.DM.02G011430, Soltu.DM.02G012160, Soltu.DM.02G012170, Soltu.DM.02G012180, Soltu.DM.02G012190, Soltu.DM.02G012210, Soltu.DM.02G012700, Soltu.DM.02G013020, Soltu.DM.02G013030, Soltu.DM.02G013350, Soltu.DM.02G013370, Soltu.DM.02G013380, Soltu.DM.02G014070, Soltu.DM.02G014080, Soltu.DM.02G014090, Soltu.DM.02G014100, Soltu.DM.02G014110, Soltu.DM.02G014120, Soltu.DM.02G014130, Soltu.DM.02G014590, Soltu.DM.02G015720, Soltu.DM.02G016540,
Soltu.DM.02G017360, Soltu.DM.02G018010, Soltu.DM.02G018760, Soltu.DM.02G018860, Soltu.DM.02G018870, Soltu.DM.02G019540, Soltu.DM.02G020080, Soltu.DM.02G020090, Soltu.DM.02G021380, Soltu.DM.02G021410, Soltu.DM.02G021530, Soltu.DM.02G021660, Soltu.DM.02G022070, Soltu.DM.02G022370, Soltu.DM.02G022410, Soltu.DM.02G022520, Soltu.DM.02G023710, Soltu.DM.02G024580, Soltu.DM.02G025050, Soltu.DM.02G025270, Soltu.DM.02G025520, Soltu.DM.02G026040, Soltu.DM.02G026340, Soltu.DM.02G026360, Soltu.DM.02G026370,
Soltu.DM.02G026380, Soltu.DM.02G026390, Soltu.DM.02G026560, Soltu.DM.02G027310, Soltu.DM.02G027910, Soltu.DM.02G028050, Soltu.DM.02G028970, Soltu.DM.02G030410, Soltu.DM.02G030680, Soltu.DM.02G030850, Soltu.DM.02G030970, Soltu.DM.02G031490, Soltu.DM.02G031500, Soltu.DM.02G031510, Soltu.DM.02G032050, Soltu.DM.02G032470, Soltu.DM.02G032660, Soltu.DM.02G032690, Soltu.DM.02G032700, Soltu.DM.02G032740, Soltu.DM.02G032820, Soltu.DM.02G033120, Soltu.DM.02G033940, Soltu.DM.02G033950, Soltu.DM.02G034130,
Soltu.DM.02G034260, Soltu.DM.02G034340, Soltu.DM.02G034540, Soltu.DM.02G034690, Soltu.DM.03G000180, Soltu.DM.03G000190, Soltu.DM.03G000570, Soltu.DM.03G000580, Soltu.DM.03G000590, Soltu.DM.03G000610, Soltu.DM.03G000620, Soltu.DM.03G000630, Soltu.DM.03G000920, Soltu.DM.03G000930, Soltu.DM.03G000980, Soltu.DM.03G001060, Soltu.DM.03G001870, Soltu.DM.03G002390, Soltu.DM.03G002610, Soltu.DM.03G003100, Soltu.DM.03G003180, Soltu.DM.03G003210, Soltu.DM.03G003220, Soltu.DM.03G003260, Soltu.DM.03G003280,
Soltu.DM.03G003420, Soltu.DM.03G003600, Soltu.DM.03G004730, Soltu.DM.03G007610, Soltu.DM.03G007660, Soltu.DM.03G007920, Soltu.DM.03G008090, Soltu.DM.03G008980, Soltu.DM.03G009630, Soltu.DM.03G009660, Soltu.DM.03G009680, Soltu.DM.03G009690, Soltu.DM.03G009880, Soltu.DM.03G010500, Soltu.DM.03G011160, Soltu.DM.03G011170, Soltu.DM.03G011420, Soltu.DM.03G011560, Soltu.DM.03G011940, Soltu.DM.03G011950, Soltu.DM.03G012040, Soltu.DM.03G012720, Soltu.DM.03G012740, Soltu.DM.03G013220, Soltu.DM.03G014140,
Soltu.DM.03G014690, Soltu.DM.03G014720, Soltu.DM.03G015030, Soltu.DM.03G016180, Soltu.DM.03G016810, Soltu.DM.03G018060, Soltu.DM.03G018070, Soltu.DM.03G018170, Soltu.DM.03G018180, Soltu.DM.03G018190, Soltu.DM.03G018200, Soltu.DM.03G018210, Soltu.DM.03G018220, Soltu.DM.03G018240, Soltu.DM.03G018250, Soltu.DM.03G019570, Soltu.DM.03G019580, Soltu.DM.03G019620, Soltu.DM.03G019640, Soltu.DM.03G020020, Soltu.DM.03G020030, Soltu.DM.03G020050, Soltu.DM.03G020060, Soltu.DM.03G020070, Soltu.DM.03G020080,
Soltu.DM.03G020090, Soltu.DM.03G020100, Soltu.DM.03G020110, Soltu.DM.03G020380, Soltu.DM.03G020980, Soltu.DM.03G021150, Soltu.DM.03G021290, Soltu.DM.03G021340, Soltu.DM.03G021910, Soltu.DM.03G021950, Soltu.DM.03G022000, Soltu.DM.03G022840, Soltu.DM.03G022900, Soltu.DM.03G023380, Soltu.DM.03G024150, Soltu.DM.03G024370, Soltu.DM.03G024420, Soltu.DM.03G024780, Soltu.DM.03G025880, Soltu.DM.03G025890, Soltu.DM.03G025900, Soltu.DM.03G026750, Soltu.DM.03G027150, Soltu.DM.03G027180, Soltu.DM.03G027240,
Soltu.DM.03G027250, Soltu.DM.03G027330, Soltu.DM.03G027340, Soltu.DM.03G027350, Soltu.DM.03G027950, Soltu.DM.03G028150, Soltu.DM.03G030970, Soltu.DM.03G031490, Soltu.DM.03G031540, Soltu.DM.03G031930, Soltu.DM.03G032350, Soltu.DM.03G033110, Soltu.DM.03G033310, Soltu.DM.03G033380, Soltu.DM.03G033390, Soltu.DM.03G034490, Soltu.DM.03G034530, Soltu.DM.03G034580, Soltu.DM.03G034650, Soltu.DM.03G034860, Soltu.DM.03G035250, Soltu.DM.03G035260, Soltu.DM.03G035270, Soltu.DM.03G035290, Soltu.DM.03G035430,
Soltu.DM.03G036730, Soltu.DM.03G037570, Soltu.DM.03G037710, Soltu.DM.03G037790, Soltu.DM.04G000090, Soltu.DM.04G000540, Soltu.DM.04G000900, Soltu.DM.04G001100, Soltu.DM.04G002420, Soltu.DM.04G002450, Soltu.DM.04G002510, Soltu.DM.04G002690, Soltu.DM.04G003430, Soltu.DM.04G003950, Soltu.DM.04G004000, Soltu.DM.04G004120, Soltu.DM.04G004170, Soltu.DM.04G004220, Soltu.DM.04G006580, Soltu.DM.04G007320, Soltu.DM.04G007630, Soltu.DM.04G010940, Soltu.DM.04G011430, Soltu.DM.04G012030, Soltu.DM.04G012270,
Soltu.DM.04G012790, Soltu.DM.04G012800, Soltu.DM.04G012990, Soltu.DM.04G013040, Soltu.DM.04G015390, Soltu.DM.04G018620, Soltu.DM.04G019390, Soltu.DM.04G019400, Soltu.DM.04G020760, Soltu.DM.04G020790, Soltu.DM.04G020800, Soltu.DM.04G021250, Soltu.DM.04G021440, Soltu.DM.04G021850, Soltu.DM.04G023840, Soltu.DM.04G023960, Soltu.DM.04G024000, Soltu.DM.04G024870, Soltu.DM.04G024880, Soltu.DM.04G025620, Soltu.DM.04G025630, Soltu.DM.04G025640, Soltu.DM.04G025650, Soltu.DM.04G025730, Soltu.DM.04G026310,
Soltu.DM.04G026620, Soltu.DM.04G027090, Soltu.DM.04G027110, Soltu.DM.04G028000, Soltu.DM.04G028030, Soltu.DM.04G028940, Soltu.DM.04G028950, Soltu.DM.04G029290, Soltu.DM.04G029610, Soltu.DM.04G029690, Soltu.DM.04G030390, Soltu.DM.04G030400, Soltu.DM.04G030410, Soltu.DM.04G030430, Soltu.DM.04G030440, Soltu.DM.04G030450, Soltu.DM.04G031250, Soltu.DM.04G031430, Soltu.DM.04G031460, Soltu.DM.04G031480, Soltu.DM.04G031660, Soltu.DM.04G031670, Soltu.DM.04G031760, Soltu.DM.04G032170, Soltu.DM.04G032490,
Soltu.DM.04G033000, Soltu.DM.04G033010, Soltu.DM.04G034350, Soltu.DM.04G034440, Soltu.DM.04G034450, Soltu.DM.04G034460, Soltu.DM.04G034490, Soltu.DM.04G035390, Soltu.DM.04G035490, Soltu.DM.04G036030, Soltu.DM.04G037120, Soltu.DM.04G037400, Soltu.DM.04G037920, Soltu.DM.04G037950, Soltu.DM.04G038090, Soltu.DM.05G000050, Soltu.DM.05G000760, Soltu.DM.05G002250, Soltu.DM.05G002690, Soltu.DM.05G002700, Soltu.DM.05G002970, Soltu.DM.05G003710, Soltu.DM.05G003990, Soltu.DM.05G004410, Soltu.DM.05G004420,
Soltu.DM.05G004900, Soltu.DM.05G005020, Soltu.DM.05G005340, Soltu.DM.05G006180, Soltu.DM.05G006230, Soltu.DM.05G006410, Soltu.DM.05G006420, Soltu.DM.05G006490, Soltu.DM.05G007750, Soltu.DM.05G007760, Soltu.DM.05G007770, Soltu.DM.05G007780, Soltu.DM.05G007790, Soltu.DM.05G007800, Soltu.DM.05G007830, Soltu.DM.05G007840, Soltu.DM.05G007850, Soltu.DM.05G007860, Soltu.DM.05G007880, Soltu.DM.05G007890, Soltu.DM.05G007940, Soltu.DM.05G007950, Soltu.DM.05G007960, Soltu.DM.05G007970, Soltu.DM.05G007980,
Soltu.DM.05G008070, Soltu.DM.05G008080, Soltu.DM.05G009500, Soltu.DM.05G009760, Soltu.DM.05G009780, Soltu.DM.05G009790, Soltu.DM.05G009800, Soltu.DM.05G009860, Soltu.DM.05G010870, Soltu.DM.05G012430, Soltu.DM.05G012980, Soltu.DM.05G013200, Soltu.DM.05G013780, Soltu.DM.05G013990, Soltu.DM.05G016980, Soltu.DM.05G018390, Soltu.DM.05G018750, Soltu.DM.05G019110, Soltu.DM.05G021160, Soltu.DM.05G021410, Soltu.DM.05G021420, Soltu.DM.05G021450, Soltu.DM.05G021470, Soltu.DM.05G021580, Soltu.DM.05G021940,
Soltu.DM.05G021950, Soltu.DM.05G021960, Soltu.DM.05G021970, Soltu.DM.05G021980, Soltu.DM.05G021990, Soltu.DM.05G022000, Soltu.DM.05G022370, Soltu.DM.05G022390, Soltu.DM.05G022660, Soltu.DM.05G022810, Soltu.DM.05G022840, Soltu.DM.05G022850, Soltu.DM.05G023100, Soltu.DM.05G023350, Soltu.DM.05G023460, Soltu.DM.05G023480, Soltu.DM.05G023820, Soltu.DM.05G024190, Soltu.DM.05G024380, Soltu.DM.05G025290, Soltu.DM.05G025300, Soltu.DM.05G026220, Soltu.DM.06G000400, Soltu.DM.06G000480, Soltu.DM.06G000780,
Soltu.DM.06G003170, Soltu.DM.06G004000, Soltu.DM.06G004490, Soltu.DM.06G005440, Soltu.DM.06G006240, Soltu.DM.06G006480, Soltu.DM.06G006560, Soltu.DM.06G006610, Soltu.DM.06G007240, Soltu.DM.06G008000, Soltu.DM.06G008600, Soltu.DM.06G010420, Soltu.DM.06G010570, Soltu.DM.06G010580, Soltu.DM.06G010750, Soltu.DM.06G010890, Soltu.DM.06G010960, Soltu.DM.06G011400, Soltu.DM.06G012540, Soltu.DM.06G012670, Soltu.DM.06G012690, Soltu.DM.06G012700, Soltu.DM.06G012720, Soltu.DM.06G012940, Soltu.DM.06G013250,
Soltu.DM.06G013270, Soltu.DM.06G013620, Soltu.DM.06G013650, Soltu.DM.06G013660, Soltu.DM.06G015110, Soltu.DM.06G015120, Soltu.DM.06G015130, Soltu.DM.06G015490, Soltu.DM.06G015600, Soltu.DM.06G016050, Soltu.DM.06G017010, Soltu.DM.06G017470, Soltu.DM.06G017650, Soltu.DM.06G017690, Soltu.DM.06G017720, Soltu.DM.06G017730, Soltu.DM.06G017770, Soltu.DM.06G017780, Soltu.DM.06G018210, Soltu.DM.06G018560, Soltu.DM.06G019280, Soltu.DM.06G020530, Soltu.DM.06G021860, Soltu.DM.06G023150, Soltu.DM.06G023230,
Soltu.DM.06G023600, Soltu.DM.06G024380, Soltu.DM.06G024610, Soltu.DM.06G025410, Soltu.DM.06G026210, Soltu.DM.06G026460, Soltu.DM.06G026530, Soltu.DM.06G026640, Soltu.DM.06G026710, Soltu.DM.06G027040, Soltu.DM.06G027180, Soltu.DM.06G027860, Soltu.DM.06G027950, Soltu.DM.06G027960, Soltu.DM.06G027970, Soltu.DM.06G028770, Soltu.DM.06G028850, Soltu.DM.06G030370, Soltu.DM.06G030380, Soltu.DM.06G030800, Soltu.DM.06G030810, Soltu.DM.06G030830, Soltu.DM.06G030840, Soltu.DM.06G030850, Soltu.DM.06G030890,
Soltu.DM.06G030900, Soltu.DM.06G030910, Soltu.DM.06G030920, Soltu.DM.06G030930, Soltu.DM.06G030940, Soltu.DM.06G030950, Soltu.DM.06G031760, Soltu.DM.06G032050, Soltu.DM.06G032130, Soltu.DM.06G032540, Soltu.DM.06G032590, Soltu.DM.06G032720, Soltu.DM.06G032810, Soltu.DM.06G034550, Soltu.DM.07G000710, Soltu.DM.07G001400, Soltu.DM.07G001480, Soltu.DM.07G002010, Soltu.DM.07G002020, Soltu.DM.07G002030, Soltu.DM.07G002040, Soltu.DM.07G002230, Soltu.DM.07G002310, Soltu.DM.07G002440, Soltu.DM.07G002460,
Soltu.DM.07G002750, Soltu.DM.07G002860, Soltu.DM.07G002940, Soltu.DM.07G003060, Soltu.DM.07G003420, Soltu.DM.07G003630, Soltu.DM.07G003890, Soltu.DM.07G003910, Soltu.DM.07G003950, Soltu.DM.07G003980, Soltu.DM.07G004010, Soltu.DM.07G004180, Soltu.DM.07G005700, Soltu.DM.07G005760, Soltu.DM.07G005770, Soltu.DM.07G005860, Soltu.DM.07G007890, Soltu.DM.07G009540, Soltu.DM.07G010390, Soltu.DM.07G010530, Soltu.DM.07G010610, Soltu.DM.07G010620, Soltu.DM.07G010890, Soltu.DM.07G010900, Soltu.DM.07G012790,
Soltu.DM.07G013530, Soltu.DM.07G013540, Soltu.DM.07G013550, Soltu.DM.07G013670, Soltu.DM.07G013990, Soltu.DM.07G014000, Soltu.DM.07G014030, Soltu.DM.07G015520, Soltu.DM.07G016420, Soltu.DM.07G016440, Soltu.DM.07G016450, Soltu.DM.07G017800, Soltu.DM.07G017870, Soltu.DM.07G020020, Soltu.DM.07G022310, Soltu.DM.07G022580, Soltu.DM.07G023250, Soltu.DM.07G023870, Soltu.DM.07G024410, Soltu.DM.07G025260, Soltu.DM.07G025280, Soltu.DM.07G025290, Soltu.DM.07G025810, Soltu.DM.07G026150, Soltu.DM.07G027010,
Soltu.DM.07G027100, Soltu.DM.07G027860, Soltu.DM.07G027870, Soltu.DM.07G028040, Soltu.DM.08G000040, Soltu.DM.08G000100, Soltu.DM.08G000310, Soltu.DM.08G000520, Soltu.DM.08G001210, Soltu.DM.08G001860, Soltu.DM.08G002830, Soltu.DM.08G002960, Soltu.DM.08G003070, Soltu.DM.08G003390, Soltu.DM.08G004580, Soltu.DM.08G004590, Soltu.DM.08G004600, Soltu.DM.08G004840, Soltu.DM.08G004940, Soltu.DM.08G005180, Soltu.DM.08G005190, Soltu.DM.08G006250, Soltu.DM.08G006600, Soltu.DM.08G007310, Soltu.DM.08G009740,
Soltu.DM.08G011520, Soltu.DM.08G011620, Soltu.DM.08G011710, Soltu.DM.08G013010, Soltu.DM.08G013170, Soltu.DM.08G013360, Soltu.DM.08G013540, Soltu.DM.08G015170, Soltu.DM.08G015430, Soltu.DM.08G015450, Soltu.DM.08G015460, Soltu.DM.08G017370, Soltu.DM.08G017430, Soltu.DM.08G019740, Soltu.DM.08G019760, Soltu.DM.08G020320, Soltu.DM.08G020330, Soltu.DM.08G020340, Soltu.DM.08G020350, Soltu.DM.08G020450, Soltu.DM.08G020700, Soltu.DM.08G020930, Soltu.DM.08G021150, Soltu.DM.08G022080, Soltu.DM.08G022980,
Soltu.DM.08G023240, Soltu.DM.08G023250, Soltu.DM.08G023740, Soltu.DM.08G023750, Soltu.DM.08G024060, Soltu.DM.08G024820, Soltu.DM.08G025190, Soltu.DM.08G025260, Soltu.DM.08G026260, Soltu.DM.08G026320, Soltu.DM.08G026850, Soltu.DM.08G026920, Soltu.DM.08G026950, Soltu.DM.08G026960, Soltu.DM.08G027820, Soltu.DM.08G027840, Soltu.DM.08G028520, Soltu.DM.08G028550, Soltu.DM.08G028560, Soltu.DM.08G028760, Soltu.DM.08G028820, Soltu.DM.08G029400, Soltu.DM.08G029690, Soltu.DM.08G029710, Soltu.DM.08G029920,
Soltu.DM.08G029980, Soltu.DM.09G000480, Soltu.DM.09G000570, Soltu.DM.09G000580, Soltu.DM.09G000670, Soltu.DM.09G000900, Soltu.DM.09G001520, Soltu.DM.09G001550, Soltu.DM.09G002430, Soltu.DM.09G002620, Soltu.DM.09G003370, Soltu.DM.09G003380, Soltu.DM.09G004540, Soltu.DM.09G004920, Soltu.DM.09G005210, Soltu.DM.09G005230, Soltu.DM.09G005930, Soltu.DM.09G007950, Soltu.DM.09G008230, Soltu.DM.09G008280, Soltu.DM.09G010070, Soltu.DM.09G010680, Soltu.DM.09G011360, Soltu.DM.09G011700, Soltu.DM.09G011720,
Soltu.DM.09G011730, Soltu.DM.09G013070, Soltu.DM.09G015700, Soltu.DM.09G017290, Soltu.DM.09G017510, Soltu.DM.09G017520, Soltu.DM.09G018000, Soltu.DM.09G019310, Soltu.DM.09G020160, Soltu.DM.09G020210, Soltu.DM.09G021250, Soltu.DM.09G021260, Soltu.DM.09G021710, Soltu.DM.09G022070, Soltu.DM.09G022220, Soltu.DM.09G022290, Soltu.DM.09G022360, Soltu.DM.09G022370, Soltu.DM.09G022570, Soltu.DM.09G022720, Soltu.DM.09G022920, Soltu.DM.09G023130, Soltu.DM.09G023160, Soltu.DM.09G023170, Soltu.DM.09G023190,
Soltu.DM.09G023330, Soltu.DM.09G023800, Soltu.DM.09G024130, Soltu.DM.09G024150, Soltu.DM.09G024560, Soltu.DM.09G024940, Soltu.DM.09G026460, Soltu.DM.09G026670, Soltu.DM.09G026680, Soltu.DM.09G026960, Soltu.DM.09G027090, Soltu.DM.09G027470, Soltu.DM.09G028120, Soltu.DM.09G029360, Soltu.DM.09G031770, Soltu.DM.10G000290, Soltu.DM.10G000300, Soltu.DM.10G000310, Soltu.DM.10G000530, Soltu.DM.10G000590, Soltu.DM.10G000800, Soltu.DM.10G001440, Soltu.DM.10G002410, Soltu.DM.10G002420, Soltu.DM.10G002430,
Soltu.DM.10G002440, Soltu.DM.10G002450, Soltu.DM.10G002460, Soltu.DM.10G002970, Soltu.DM.10G003000, Soltu.DM.10G003020, Soltu.DM.10G003030, Soltu.DM.10G003270, Soltu.DM.10G004020, Soltu.DM.10G004860, Soltu.DM.10G004980, Soltu.DM.10G005650, Soltu.DM.10G008090, Soltu.DM.10G008960, Soltu.DM.10G009080, Soltu.DM.10G010160, Soltu.DM.10G011220, Soltu.DM.10G011510, Soltu.DM.10G012550, Soltu.DM.10G012770, Soltu.DM.10G013310, Soltu.DM.10G013460, Soltu.DM.10G013900, Soltu.DM.10G014040, Soltu.DM.10G015540,
Soltu.DM.10G015550, Soltu.DM.10G016350, Soltu.DM.10G016990, Soltu.DM.10G017220, Soltu.DM.10G017460, Soltu.DM.10G017830, Soltu.DM.10G017840, Soltu.DM.10G017870, Soltu.DM.10G018380, Soltu.DM.10G018440, Soltu.DM.10G018450, Soltu.DM.10G019160, Soltu.DM.10G019810, Soltu.DM.10G021620, Soltu.DM.10G022470, Soltu.DM.10G022580, Soltu.DM.10G022970, Soltu.DM.10G023000, Soltu.DM.10G023010, Soltu.DM.10G023240, Soltu.DM.10G023440, Soltu.DM.10G024260, Soltu.DM.10G024430, Soltu.DM.10G024440, Soltu.DM.10G025890,
Soltu.DM.10G026110, Soltu.DM.10G026380, Soltu.DM.10G026390, Soltu.DM.10G026500, Soltu.DM.10G027080, Soltu.DM.10G027490, Soltu.DM.10G028150, Soltu.DM.10G028240, Soltu.DM.10G029610, Soltu.DM.10G029730, Soltu.DM.10G029930, Soltu.DM.10G030320, Soltu.DM.11G000190, Soltu.DM.11G000480, Soltu.DM.11G000570, Soltu.DM.11G000890, Soltu.DM.11G002930, Soltu.DM.11G003140, Soltu.DM.11G003270, Soltu.DM.11G003370, Soltu.DM.11G003740, Soltu.DM.11G004080, Soltu.DM.11G004100, Soltu.DM.11G004270, Soltu.DM.11G004520,
Soltu.DM.11G004530, Soltu.DM.11G006250, Soltu.DM.11G006260, Soltu.DM.11G006340, Soltu.DM.11G006920, Soltu.DM.11G008840, Soltu.DM.11G008850, Soltu.DM.11G008870, Soltu.DM.11G008970, Soltu.DM.11G009120, Soltu.DM.11G009600, Soltu.DM.11G009690, Soltu.DM.11G009830, Soltu.DM.11G010180, Soltu.DM.11G010240, Soltu.DM.11G010250, Soltu.DM.11G010760, Soltu.DM.11G011180, Soltu.DM.11G015060, Soltu.DM.11G016250, Soltu.DM.11G016610, Soltu.DM.11G016640, Soltu.DM.11G016650, Soltu.DM.11G016900, Soltu.DM.11G018170,
Soltu.DM.11G018210, Soltu.DM.11G019040, Soltu.DM.11G019090, Soltu.DM.11G019120, Soltu.DM.11G019160, Soltu.DM.11G020040, Soltu.DM.11G020050, Soltu.DM.11G020130, Soltu.DM.11G020720, Soltu.DM.11G021200, Soltu.DM.11G021290, Soltu.DM.11G022930, Soltu.DM.11G023220, Soltu.DM.11G023240, Soltu.DM.11G023250, Soltu.DM.11G023950, Soltu.DM.11G025200, Soltu.DM.11G025850, Soltu.DM.11G025860, Soltu.DM.11G025870, Soltu.DM.11G026690, Soltu.DM.11G026740, Soltu.DM.11G026760, Soltu.DM.12G000170, Soltu.DM.12G000550,
Soltu.DM.12G001140, Soltu.DM.12G001300, Soltu.DM.12G001340, Soltu.DM.12G001890, Soltu.DM.12G002670, Soltu.DM.12G002830, Soltu.DM.12G003470, Soltu.DM.12G003840, Soltu.DM.12G004030, Soltu.DM.12G004060, Soltu.DM.12G004230, Soltu.DM.12G004350, Soltu.DM.12G004560, Soltu.DM.12G004580, Soltu.DM.12G004630, Soltu.DM.12G005050, Soltu.DM.12G005280, Soltu.DM.12G005340, Soltu.DM.12G006380, Soltu.DM.12G006480, Soltu.DM.12G006700, Soltu.DM.12G006710, Soltu.DM.12G006720, Soltu.DM.12G006920, Soltu.DM.12G006930,
Soltu.DM.12G006950, Soltu.DM.12G006960, Soltu.DM.12G006970, Soltu.DM.12G007060, Soltu.DM.12G007160, Soltu.DM.12G007170, Soltu.DM.12G007490, Soltu.DM.12G007520, Soltu.DM.12G007780, Soltu.DM.12G008200, Soltu.DM.12G008510, Soltu.DM.12G008650, Soltu.DM.12G010400, Soltu.DM.12G010470, Soltu.DM.12G010520, Soltu.DM.12G010700, Soltu.DM.12G010800, Soltu.DM.12G011470, Soltu.DM.12G011480, Soltu.DM.12G011490, Soltu.DM.12G011510, Soltu.DM.12G014750, Soltu.DM.12G016760, Soltu.DM.12G017240, Soltu.DM.12G018360,
Soltu.DM.12G018540, Soltu.DM.12G019470, Soltu.DM.12G019770, Soltu.DM.12G020180, Soltu.DM.12G020630, Soltu.DM.12G020660, Soltu.DM.12G020690, Soltu.DM.12G021280, Soltu.DM.12G021870, Soltu.DM.12G022340, Soltu.DM.12G023000, Soltu.DM.12G023010, Soltu.DM.12G023020, Soltu.DM.12G023240, Soltu.DM.12G023520, Soltu.DM.12G023950, Soltu.DM.12G024110, Soltu.DM.12G024800, Soltu.DM.12G024810, Soltu.DM.12G025090, Soltu.DM.12G025220, Soltu.DM.12G025760, Soltu.DM.12G027820, Soltu.DM.12G028280, Soltu.DM.12G028790,
Soltu.DM.12G029000, Soltu.DM.12G029930, Soltu.DM.12G030020, Sotub01g038700, Sotub01g049720, Sotub02g037880, Sotub03g027590, Sotub04g020090, Sotub04g022200, Sotub04g025350, Sotub05g007900, Sotub05g014380, Sotub05g019860, Sotub05g026740, Sotub05g026760, Sotub06g013330, Sotub07g011230, Sotub07g011410, Sotub07g025400, Sotub07g025410, Sotub08g009340, Sotub08g009350, Sotub08g024350, Sotub10g005520, Sotub11g020380,
Sotub12g025930

Solute transport > primary active transport (221):
Soltu.DM.06G032240, Soltu.DM.09G025260, Soltu.DM.07G002970, Soltu.DM.11G021720, Soltu.DM.02G011230, Soltu.DM.03G026950, Soltu.DM.11G025810, Soltu.DM.01G040150, Soltu.DM.01G049940, Soltu.DM.11G026320, Sotub06g012770, Soltu.DM.08G012090, Soltu.DM.06G000380, Soltu.DM.09G011300, Soltu.DM.09G025250, Soltu.DM.10G016680, Soltu.DM.12G000490, Soltu.DM.01G044620, Soltu.DM.11G019470, Soltu.DM.01G035310, Soltu.DM.07G008970, Soltu.DM.08G016070, Soltu.DM.11G010070, Soltu.DM.09G023380, Soltu.DM.01G002400,
Soltu.DM.06G023920, Soltu.DM.12G020580, Soltu.DM.01G036590, Soltu.DM.11G019460, Soltu.DM.06G026080, Soltu.DM.01G051310, Soltu.DM.02G027740, Soltu.DM.06G026050, Soltu.DM.08G008500, Soltu.DM.06G023580, Soltu.DM.12G008600, Soltu.DM.03G024040, Soltu.DM.06G026060, Soltu.DM.12G027750, Soltu.DM.03G026940, Soltu.DM.01G044400, Soltu.DM.11G021390, Soltu.DM.05G025440, Soltu.DM.08G004610, Soltu.DM.12G008070, Soltu.DM.06G030770, Soltu.DM.05G027180, Soltu.DM.02G032330, Soltu.DM.09G031660, Soltu.DM.08G003320,
PGSC0003DMG400011612, Soltu.DM.07G000080, Soltu.DM.08G012030, LOC102586455, Soltu.DM.05G013420, Soltu.DM.07G006650, Soltu.DM.06G013580, Soltu.DM.07G000070, Soltu.DM.11G011430, Soltu.DM.04G007260, Soltu.DM.06G022490, Soltu.DM.11G019940, Soltu.DM.09G005360, Soltu.DM.05G021330, Soltu.DM.05G021350, Soltu.DM.12G008240, Soltu.DM.08G022580, Sotub07g019270, Soltu.DM.05G025920, Soltu.DM.03G037700, Soltu.DM.05G025360, Soltu.DM.05G002210, Soltu.DM.09G028720, PGSC0003DMG400023414, Soltu.DM.04G021390,
Soltu.DM.07G005990, Soltu.DM.12G007990, Soltu.DM.11G006070, Soltu.DM.11G006080, Soltu.DM.09G003130, Soltu.DM.05G025910, Soltu.DM.02G031750, Soltu.DM.12G002280, Soltu.DM.10G016660, Soltu.DM.06G026220, Soltu.DM.07G020640, Soltu.DM.05G010750, Soltu.DM.01G044650, Soltu.DM.09G025280, Soltu.DM.06G027280, Soltu.DM.03G019690, Soltu.DM.02G017610, Soltu.DM.08G022550, Soltu.DM.03G035710, Soltu.DM.04G010920, Soltu.DM.07G005000, Soltu.DM.01G012000, Soltu.DM.11G019180, Soltu.DM.08G022530, Soltu.DM.04G027630,
Soltu.DM.11G023280, Soltu.DM.06G026070, Soltu.DM.03G019680, Soltu.DM.11G021730, Soltu.DM.08G028640, Soltu.DM.09G025300, Soltu.DM.07G023780, Soltu.DM.07G024700, Soltu.DM.03G036600, Soltu.DM.07G027560, Soltu.DM.02G031640, Soltu.DM.11G019950, Soltu.DM.01G013800, Soltu.DM.05G023730, Soltu.DM.11G019960, Soltu.DM.09G014140, Soltu.DM.11G019920, Soltu.DM.04G017950, Soltu.DM.04G001330, Soltu.DM.04G018610, Soltu.DM.11G019670, Soltu.DM.08G016370, Soltu.DM.04G036210, Soltu.DM.08G012080, Soltu.DM.04G011420,
Soltu.DM.12G002900, Soltu.DM.12G029340, Soltu.DM.11G018200, Soltu.DM.12G000500, Soltu.DM.10G028130, Soltu.DM.03G000960, Soltu.DM.07G003750, Soltu.DM.06G027270, Soltu.DM.02G028180, Soltu.DM.05G023720, Soltu.DM.02G011270, Soltu.DM.08G027610, Soltu.DM.03G023280, Soltu.DM.03G023020, Soltu.DM.10G018420, Soltu.DM.09G025240, Soltu.DM.01G036000, LOC102595609, Soltu.DM.08G024180, Soltu.DM.03G031320, Soltu.DM.02G014390, Soltu.DM.12G009660, Soltu.DM.12G010080, Soltu.DM.06G030420, Soltu.DM.11G006050,
Soltu.DM.01G013790, Soltu.DM.06G021770, Soltu.DM.05G010770, Soltu.DM.02G007590, Soltu.DM.12G009570, Soltu.DM.07G027020, Soltu.DM.05G006800, Soltu.DM.03G027610, Soltu.DM.04G001320, Soltu.DM.03G026970, Soltu.DM.07G009580, Soltu.DM.05G004600, Soltu.DM.03G023060, Soltu.DM.06G013410, Soltu.DM.11G003540, Soltu.DM.03G027310, Soltu.DM.10G018550, Soltu.DM.01G040840, Soltu.DM.01G036110, Soltu.DM.10G016670, Soltu.DM.09G012380, Soltu.DM.09G025310, Soltu.DM.12G015050, Soltu.DM.08G016380, Soltu.DM.04G032630,
Sotub12g023320, Soltu.DM.11G023140, Soltu.DM.12G015620, Soltu.DM.05G026720, Soltu.DM.02G024200, Soltu.DM.12G027130, Soltu.DM.03G031700, Soltu.DM.07G008960, Soltu.DM.10G008520, Soltu.DM.11G010080, Soltu.DM.03G029100, Soltu.DM.01G028610, Soltu.DM.09G028710, PGSC0003DMG400020875, Soltu.DM.02G014400, Soltu.DM.03G031760, Soltu.DM.10G025830, Soltu.DM.05G023690, Soltu.DM.02G021680, Soltu.DM.07G001060, Soltu.DM.09G025290, Soltu.DM.01G023300, Soltu.DM.08G020300, PGSC0003DMG400010917, Sotub01g011420,
Soltu.DM.06G019720, Soltu.DM.02G032950, Soltu.DM.12G019510, Soltu.DM.08G001460, Soltu.DM.02G031820, Soltu.DM.10G010320, Soltu.DM.03G016670, Soltu.DM.01G044630, Soltu.DM.02G012440, Soltu.DM.05G023710, Soltu.DM.04G026230, Soltu.DM.09G005620, Soltu.DM.08G028620, Soltu.DM.10G017700, Soltu.DM.12G027190, Soltu.DM.08G027600, Soltu.DM.09G018860, Soltu.DM.01G010240, Soltu.DM.05G021360, Soltu.DM.02G004570, Soltu.DM.09G025230

Solute transport > channel-mediated transport (242):
Soltu.DM.07G001740, Soltu.DM.03G008730, Soltu.DM.04G034860, Soltu.DM.01G002860, Soltu.DM.10G016900, Soltu.DM.12G005030, Soltu.DM.06G022080, Soltu.DM.05G026690, Soltu.DM.03G030920, Soltu.DM.03G037650, Soltu.DM.09G027420, Soltu.DM.09G020790, Soltu.DM.09G005880, Soltu.DM.06G033030, Soltu.DM.10G024050, Soltu.DM.04G033610, Soltu.DM.06G000370, Soltu.DM.02G032750, Soltu.DM.02G031440, Soltu.DM.09G009690, Soltu.DM.10G029590, Soltu.DM.01G050160, Soltu.DM.07G024430, Soltu.DM.06G021900, Soltu.DM.09G005870,
Soltu.DM.05G002840, Soltu.DM.05G002830, Soltu.DM.06G022040, Soltu.DM.03G035150, Soltu.DM.06G030180, Sotub04g016470, Soltu.DM.01G002890, Soltu.DM.03G013460, Soltu.DM.12G006330, Soltu.DM.01G041370, Soltu.DM.06G003640, Soltu.DM.03G034130, Soltu.DM.03G003510, Soltu.DM.11G022890, Soltu.DM.02G004410, Soltu.DM.08G029880, LOC102585910, Soltu.DM.10G016560, Soltu.DM.06G021990, Soltu.DM.06G034830, Soltu.DM.11G022590, Soltu.DM.02G023450, Soltu.DM.10G024510, Soltu.DM.03G037640, Soltu.DM.11G023040,
Soltu.DM.09G020440, Soltu.DM.03G002650, Soltu.DM.10G017750, Soltu.DM.11G021070, Soltu.DM.09G019620, Soltu.DM.02G016590, Soltu.DM.10G016860, Soltu.DM.09G001210, Soltu.DM.02G029930, Soltu.DM.03G019220, Soltu.DM.06G017210, Soltu.DM.01G017290, Soltu.DM.06G003660, Soltu.DM.09G005460, Soltu.DM.09G005800, Soltu.DM.07G027190, Soltu.DM.09G025670, Soltu.DM.03G007320, Soltu.DM.08G002040, Soltu.DM.10G002160, Soltu.DM.09G005860, Soltu.DM.02G020550, Soltu.DM.02G031190, Soltu.DM.05G020020, Soltu.DM.01G018930,
Soltu.DM.08G008520, Soltu.DM.08G015470, Soltu.DM.01G012560, Soltu.DM.04G009350, Soltu.DM.02G002510, Sotub05g009670, Soltu.DM.01G050600, Soltu.DM.08G017060, Soltu.DM.04G033630, Soltu.DM.03G012810, Soltu.DM.03G023160, Soltu.DM.09G019520, Soltu.DM.05G019540, Soltu.DM.02G022390, Soltu.DM.09G019590, Soltu.DM.08G026300, Soltu.DM.02G013580, Soltu.DM.04G037830, Soltu.DM.10G017660, Soltu.DM.12G022330, Soltu.DM.02G026740, Soltu.DM.04G030910, Soltu.DM.11G022340, Soltu.DM.09G022490, Soltu.DM.07G000640,
Soltu.DM.06G022060, Soltu.DM.08G022100, Soltu.DM.10G016880, Soltu.DM.S002490, Soltu.DM.02G002140, Soltu.DM.01G051210, Soltu.DM.05G014140, Soltu.DM.02G005070, LOC102593047, Soltu.DM.08G018550, Soltu.DM.02G008460, Soltu.DM.12G007020, Soltu.DM.11G010940, Soltu.DM.08G018360, Soltu.DM.06G031120, Soltu.DM.10G013200, Soltu.DM.02G014160, Soltu.DM.05G020040, Sotub02g033060, Soltu.DM.07G017310, Soltu.DM.10G012200, Sotub04g016480, Soltu.DM.08G004420, Soltu.DM.12G015670, Soltu.DM.03G028050,
Soltu.DM.02G022450, Soltu.DM.07G017820, Soltu.DM.12G008140, Soltu.DM.07G016260, Soltu.DM.07G019870, Soltu.DM.06G006130, Soltu.DM.07G017810, Soltu.DM.10G016890, Soltu.DM.05G000840, Soltu.DM.06G013710, Soltu.DM.10G022940, Sotub01g013280, Soltu.DM.09G000330, Soltu.DM.03G003430, Soltu.DM.10G025450, Soltu.DM.02G015070, Soltu.DM.01G042960, Soltu.DM.03G019510, Soltu.DM.06G018020, Soltu.DM.01G018940, Soltu.DM.03G022730, Soltu.DM.02G029970, Soltu.DM.06G013550, Soltu.DM.04G036100, Soltu.DM.09G020780,
Soltu.DM.11G023990, Soltu.DM.01G002870, Soltu.DM.02G022460, Soltu.DM.08G015590, Soltu.DM.02G024370, Soltu.DM.01G018920, Soltu.DM.08G015360, Sotub10g017830, Soltu.DM.09G008300, Soltu.DM.01G034880, Soltu.DM.06G007770, Soltu.DM.12G023730, Soltu.DM.12G027310, Soltu.DM.04G032110, Soltu.DM.08G006400, Soltu.DM.02G023370, Soltu.DM.10G001150, Soltu.DM.06G022000, Soltu.DM.10G016910, Sotub01g013380, Soltu.DM.03G031200, Soltu.DM.08G001280, Soltu.DM.10G003390, Soltu.DM.01G033710, Soltu.DM.03G006310,
Soltu.DM.06G021980, Soltu.DM.06G021920, Soltu.DM.01G024290, Soltu.DM.01G046300, Soltu.DM.03G036080, Soltu.DM.04G019680, Soltu.DM.02G023480, Soltu.DM.12G012490, Soltu.DM.09G019540, Soltu.DM.01G042800, Soltu.DM.10G019400, Sotub02g017480, Soltu.DM.06G018470, Soltu.DM.10G022930, Soltu.DM.06G021910, Soltu.DM.10G016550, Soltu.DM.12G024710, Soltu.DM.06G007350, Soltu.DM.02G016560, Soltu.DM.05G020010, Soltu.DM.12G010360, Soltu.DM.03G001110, Soltu.DM.11G003010, Soltu.DM.03G021140, Soltu.DM.02G008920,
Soltu.DM.01G007940, Soltu.DM.03G006400, Soltu.DM.06G028260, Soltu.DM.03G021130, Soltu.DM.06G024300, Soltu.DM.03G013290, Soltu.DM.06G028950, Soltu.DM.08G004990, Soltu.DM.08G012390, Soltu.DM.10G016490, Soltu.DM.08G027920, Soltu.DM.06G023110, Soltu.DM.06G017150, Soltu.DM.06G022070, Soltu.DM.09G019240, Soltu.DM.01G051900, Soltu.DM.03G023970, Soltu.DM.01G036550, Soltu.DM.06G022050, Soltu.DM.01G002880, Soltu.DM.08G002380, Soltu.DM.01G035260, Soltu.DM.10G011070, Soltu.DM.02G021950, Soltu.DM.03G000480,
Soltu.DM.06G006320, Soltu.DM.07G016170, Soltu.DM.08G006740, Soltu.DM.10G005980, Soltu.DM.02G023680, Soltu.DM.04G037170, Soltu.DM.05G020050, Soltu.DM.06G027310, Soltu.DM.03G014920, Soltu.DM.05G020920, Soltu.DM.09G008400, Soltu.DM.09G014490, Soltu.DM.03G006300, Soltu.DM.06G021930, Soltu.DM.11G001630, Soltu.DM.06G005820, Soltu.DM.05G018710

Solute transport > porin-mediated transport (16):
Soltu.DM.01G009390, Soltu.DM.01G028210, Soltu.DM.02G009970, Soltu.DM.02G023190, Soltu.DM.02G025400, Soltu.DM.02G027730, Soltu.DM.03G005440, Soltu.DM.03G008530, Soltu.DM.03G027110, Soltu.DM.04G004290, Soltu.DM.04G035140, Soltu.DM.04G037900, Soltu.DM.06G018430, Soltu.DM.07G003840, Soltu.DM.10G026940, Soltu.DM.12G005420

Identifier: 24
Child terms with annotated genes: Solute transport > carrier-mediated transport (1051); Solute transport > primary active transport (221); Solute transport > channel-mediated transport (242); Solute transport > porin-mediated transport (16)
